Organism: Arabidopsis thaliana
Source: MapMan bin assignment (MapMan store resource 532)

Genes assigned to this bin (1):
- GNA1 (glucose-6-phosphate acetyltransferase 1)

MapMan bin: Carbohydrate metabolism > nucleotide sugar biosynthesis > UDP-N-acetylglucosamine biosynthesis > de novo biosynthesis > glucosamine 6-phosphate N-acetyltransferase
Identifier: 3.13.9.1.2
Parent bin: Carbohydrate metabolism > nucleotide sugar biosynthesis > UDP-N-acetylglucosamine biosynthesis > de novo biosynthesis
